Tmem120a
Organism: Mus musculus (translated from human by orthology)
Identifier: Q8C1E7
Protein name: Transmembrane protein 120A

Regulation collected from pathway and interaction resources:
- Binding partners, no direction known: Got1 [HPRD, SPIKE; PMID 16169070]